L-histidine biosynthesis in Amycolatopsis xylanica

Class: Amino-acid biosynthesis. Proteins placed by automatic annotation (unreviewed entries).

Sub-pathway: L-histidine from 5-phospho-alpha-D-ribose 1-diphosphate
Step 1 of 9: ATP phosphoribosyltransferase (EC 2.4.2.17). Genes: hisG (SAMN05421504_105587, A0A1H3JYH4)
  1-(5-phospho-beta-D-ribosyl)-ATP + diphosphate = 5-phospho-alpha-D-ribose 1-diphosphate + ATP [RHEA:18473]
Step 2 of 9: phosphoribosyl-ATP diphosphatase (EC 3.6.1.31). Genes: hisE (SAMN05421504_105586, A0A1H3JZZ6)
  1-(5-phospho-beta-D-ribosyl)-ATP + H2O = 1-(5-phospho-beta-D-ribosyl)-5'-AMP + diphosphate + H(+) [RHEA:22828]
Step 3 of 9: phosphoribosyl-AMP cyclohydrolase (EC 3.5.4.19); phosphoribosyl-ATP diphosphatase (EC 3.6.1.31). Genes: hisI (SAMN05421504_109190, A0A1H3QA21)
  1-(5-phospho-beta-D-ribosyl)-5'-AMP + H2O = 1-(5-phospho-beta-D-ribosyl)-5-[(5-phospho-beta-D-ribosylamino)methylideneamino]imidazole-4-carboxamide [RHEA:20049]
  1-(5-phospho-beta-D-ribosyl)-ATP + H2O = 1-(5-phospho-beta-D-ribosyl)-5'-AMP + diphosphate + H(+) [RHEA:22828]
Step 4 of 9: 1-(5-phosphoribosyl)-5-[(5-phosphoribosylamino)methylideneamino]imidazole-4-carboxamide isomerase (EC 5.3.1.16). Genes: hisA (SAMN05421504_109206, A0A1H3Q9M1)
  1-(5-phospho-beta-D-ribosyl)-5-[(5-phospho-beta-D-ribosylamino)methylideneamino]imidazole-4-carboxamide = 5-[(5-phospho-1-deoxy-D-ribulos-1-ylimino)methylamino]-1-(5-phospho-beta-D-ribosyl)imidazole-4-carboxamide [RHEA:15469]
Step 5 of 9: imidazole glycerol-phosphate synthase (EC 4.3.2.10). Genes: hisF (SAMN05421504_109192, A0A1H3Q9N6)
  5-[(5-phospho-1-deoxy-D-ribulos-1-ylimino)methylamino]-1-(5-phospho-beta-D-ribosyl)imidazole-4-carboxamide + L-glutamine = D-erythro-1-(imidazol-4-yl)glycerol 3-phosphate + 5-amino-1-(5-phospho-beta-D-ribosyl)imidazole-4-carboxamide + L-glutamate + H(+) [RHEA:24793]
Step 5 of 9: imidazole glycerol-phosphate synthase (EC 4.3.2.10); glutaminase (EC 3.5.1.2). Genes: hisH (SAMN05421504_109207, A0A1H3QAU0)
  5-[(5-phospho-1-deoxy-D-ribulos-1-ylimino)methylamino]-1-(5-phospho-beta-D-ribosyl)imidazole-4-carboxamide + L-glutamine = D-erythro-1-(imidazol-4-yl)glycerol 3-phosphate + 5-amino-1-(5-phospho-beta-D-ribosyl)imidazole-4-carboxamide + L-glutamate + H(+) [RHEA:24793]
  L-glutamine + H2O = L-glutamate + NH4(+) [RHEA:15889]
Step 6 of 9: imidazoleglycerol-phosphate dehydratase (EC 4.2.1.19). Genes: hisB (SAMN05421504_109222, A0A1H3QBU0)
  D-erythro-1-(imidazol-4-yl)glycerol 3-phosphate = 3-(imidazol-4-yl)-2-oxopropyl phosphate + H2O [RHEA:11040]
Step 7 of 9: histidinol-phosphate transaminase (EC 2.6.1.9). Genes: hisC (SAMN05421504_109223, A0A1H3QBE3)
  L-histidinol phosphate + 2-oxoglutarate = 3-(imidazol-4-yl)-2-oxopropyl phosphate + L-glutamate [RHEA:23744]
Step 8 of 9: histidinol-phosphatase (EC 3.1.3.15); inositol-phosphate phosphatase (EC 3.1.3.25). Genes: SAMN05421504_106501 (A0A1H3M6K1)
  L-histidinol phosphate + H2O = L-histidinol + phosphate [RHEA:14465]
  a myo-inositol phosphate + H2O = myo-inositol + phosphate [RHEA:24056]
Step 9 of 9: histidinol dehydrogenase (EC 1.1.1.23). Genes: hisD (SAMN05421504_109224, A0A1H3QB13)
  L-histidinol + 2 NAD(+) + H2O = L-histidine + 2 NADH + 3 H(+) [RHEA:20641]
